Homologous recombination - Brumicola nitratireducens
KEGG pathway gni03440
Organism: Brumicola nitratireducens (Prokaryotes > Bacteria > other Gammaproteobacteria > Brumicola)
Projected from a reference pathway through KEGG orthologs, so not all of it need apply to this organism.
Class: Genetic Information Processing > Replication and repair

## Genes
  recJ (GNIT_0718): single-stranded-DNA-specific exonuclease RecJ [K07462; EC 3.1.-.-]
  ssb (GNIT_0330): single-strand binding protein [K03111]
  recF (GNIT_0003): recombinational DNA repair ATPase [K03629]
  recO (GNIT_0720): DNA repair protein RecO [K03584]
  recR (GNIT_1143): recombination protein RecR [K06187]
  recA (GNIT_2507): RecA recombinase [K03553]
  polA (GNIT_0015): DNA polymerase I [K02335; EC 2.7.7.7]
  ruvA (GNIT_1234): Holliday junction DNA helicase RuvA [K03550]
  ruvB (GNIT_1235): Holliday junction DNA helicase RuvB [K03551; EC 5.6.2.4]
  ruvC (GNIT_1233): Holliday junction resolvase [K01159; EC 3.1.21.10]
  recG (GNIT_0219): ATP-dependent DNA helicase RecG [K03655; EC 5.6.2.4]
  recB (GNIT_1550): exodeoxyribonuclease V, beta subunit [K03582; EC 3.1.11.5]
  recC (GNIT_1549): exodeoxyribonuclease V, gamma subunit [K03583; EC 3.1.11.5]
  recD (GNIT_1551): exodeoxyribonuclease V, alpha subunit [K03581; EC 3.1.11.5]
  dnaE (GNIT_2443): DNA polymerase III subunit alpha [K02337; EC 2.7.7.7]
  dnaN (GNIT_0002): DNA polymerase III, beta subunit [K02338; EC 2.7.7.7]
  GNIT_2078: DNA polymerase III, delta subunit [K02340; EC 2.7.7.7]
  holB (GNIT_1737): DNA polymerase III subunit delta [K02341; EC 2.7.7.7]
  GNIT_1709: DNA polymerase III, epsilon subunit [K02342; EC 2.7.7.7]
  GNIT_2778: putative DNA polymerase, exonuclease activity [K02342; EC 2.7.7.7]
  GNIT_3639: DNA polymerase III, epsilon subunit [K02342; EC 2.7.7.7]
  GNIT_0846: DNA polymerase III chi subunit [K02339; EC 2.7.7.7]
  priA (GNIT_2903): primosome assembly protein [K04066; EC 5.6.2.4]
  GNIT_3711: flavodoxin [K02317]
